Non-homologous end-joining - Kitasatospora aureofaciens
KEGG pathway kau03450
Organism: Kitasatospora aureofaciens (Prokaryotes > Bacteria > Actinomycetota > Kitasatospora)
The steps and any description are KEGG's general ones. This genome's genes are matched to them by orthology.
Class: Genetic Information Processing > Replication and repair

Genes
- B6264_30600: Ku protein [K10979]
- B6264_23500: Ku protein [K10979]
- B6264_28835: hypothetical protein [K01971; EC 6.5.1.1]
- B6264_30645: hypothetical protein [K01971; EC 6.5.1.1]
